Thymidylate biosynthesis in Parolsenella catena JCM 31932

Genome GCF_003966955.1 (Actinomycetota); 5 of 7 orthologous groups present.

- NrdD, Anaerobic ribonucleoside-triphosphate reductase (COG1328; EC 1.1.98.6): Pcatena_RS04430 (WP_126421987.1, 740 aa)
  a ribonucleoside 5'-triphosphate + formate + H(+) = a 2'-deoxyribonucleoside 5'-triphosphate + CO2 + H2O
- Dcd, dCTP deaminase (COG0717; EC 3.5.4.13): Pcatena_RS01735 (WP_126421074.1, 185 aa)
  dCTP + H2O + H(+) = dUTP + NH4(+)
- Dut, dUTP pyrophosphatase (dUTPase) (COG0756; EC 3.6.1.23): Pcatena_RS03935 (WP_126421813.1, 149 aa)
  dUTP + H2O = dUMP + diphosphate + H(+)
- ThyA, Thymidylate synthase (COG0207; EC 2.1.1.45): Pcatena_RS04895 (WP_126422161.1, 282 aa)
  dUMP + (6R)-5,10-methylene-5,6,7,8-tetrahydrofolate = 7,8-dihydrofolate + dTMP
- Tmk, Thymidylate kinase (COG0125; EC 2.7.4.9): Pcatena_RS06600 (WP_126422756.1, 216 aa)
  dTMP + ATP = dTDP + ADP
Not found in this genome: Dut2 (COG4508), ThyX (COG1351)
